Strigolactone biosynthesis

Organism: Glycine soja
Source: Plant Reactome R-GSO-5367729; GO: strigolactone biosynthetic process (GO:1901601)

Inferred computationally, by protein orthology, from the curated rice pathway; names of forms and residue numbers follow that pathway's proteins.

Part of: Hormone signaling, transport, and metabolism; Strigolactone signaling

Steps (the source gives no order; links and order are inferred where one step's product is used by another):

Reaction 1: beta-carotene [plastid stroma]->9-cis-beta-carotene [plastid stroma]
Inputs: beta-carotene
Outputs: 9-cis-beta-carotene
Takes place in: plastid stroma
Catalysed by: Homologues of D27, cis-trans isomerase activity (EC 5.2)
Where:
  Homologues of D27 = any of LOC114406888, LOC114389669
Leads to: step 2

Reaction 2: 9-cis-beta-carotene [plastid stroma]->9-cis-10'-apo-beta-carotenal [plastid stroma]
Inputs: 9-cis-beta-carotene + O2
Outputs: 9-cis-10'-apo-beta-carotenal + beta-ionone
Takes place in: plastid stroma
Catalysed by: Homologues of CCD7 (D17/HDT1), oxidoreductase activity, acting on single donors with incorporation of molecular oxygen, incorporation of two atoms of oxygen (EC 1.13.11)
Where:
  Homologues of CCD7 (D17/HDT1) = any of LOC114375229, LOC114412921
Leads to: step 3

Reaction 3: 9-cis-10'-apo-beta-carotenal [plastid stroma]->(2E,4E,6E)-7-hydroxy-4-methylhepta-2,4,6-trienal [plastid stroma]
Inputs: 9-cis-10'-apo-beta-carotenal + 2 O2
Outputs: (2E,4E,6E)-7-hydroxy-4-methylhepta-2,4,6-trienal + carlactone
Takes place in: plastid stroma
Catalysed by: Homologues of CCD8 (LOC_Os01g54270), oxidoreductase activity, acting on single donors with incorporation of molecular oxygen, incorporation of two atoms of oxygen (EC 1.13.11)
Where:
  Homologues of CCD8 (LOC_Os01g54270) = any of LOC114409123, LOC114415154

Reaction 4: carlactone [cytosol]->strigolactone [cytosol]
Inputs: carlactone
Outputs: strigolactone
Takes place in: cytosol
Catalysed by: Homologues of MAX1-like (LOC_Os02g12890), oxidoreductase activity, acting on paired donors, with incorporation or reduction of molecular oxygen, NAD(P)H as one donor, and incorporation of one atom of oxygen (EC 1.14.13)
Where:
  Homologues of MAX1-like (LOC_Os02g12890) = any of LOC114414824, LOC114408829, LOC114394087, LOC114383536

Members (10): LOC114375229, LOC114383536, LOC114389669, LOC114394087, LOC114406888, LOC114408829, LOC114409123, LOC114412921, LOC114414824, LOC114415154